UDP-sugars interconversion

Organism: Catharanthus roseus
Source: CroseusCyc enzyme list, placed on PMN pathways by enzyme name (computationally predicted pathway/genome database)

Reaction steps:
[UDP-β-L-rhamnose biosynthesis]
1. UDP-α-D-glucose => H2O + UDP-4-dehydro-6-deoxy-α-D-glucose (EC 4.2.1.76; UDP-GLUCOSE-46-DEHYDRATASE-RXN)
   enzyme: UDP-glucose 4,6-dehydratase, encoded by CRO_103762, CRO_103763, CRO_103812, CRO_118972, CRO_124490, CRO_106461
2. UDP-4-dehydro-6-deoxy-α-D-glucose <=> UDP-4-dehydro-β-L-rhamnose (EC 5.1.3; RXN-18332)
   enzyme: UDP-4-dehydro-6-deoxy-alpha-D-glucose 3,5-epimerase, encoded by CRO_132038, CRO_103762, CRO_103763, CRO_103812, CRO_118972, CRO_124490, CRO_106461
3. UDP-4-dehydro-β-L-rhamnose + NADPH + H+ => UDP-β-L-rhamnose + NADP+ (EC 1.1.1; RXN-10740)
   enzyme: UDP-4-keto-rhamnose-4-keto-reductase, encoded by CRO_132038, CRO_103762, CRO_103763, CRO_103812, CRO_118972, CRO_124490, CRO_106461
[UDP-α-D-glucuronate biosynthesis (from UDP-glucose)]
4. UDP-α-D-glucose + H2O + 2 NAD+ => UDP-α-D-glucuronate + 2 NADH + 3 H+ (EC 1.1.1.22; UGD-RXN)
   enzyme: UDP-glucose 6-dehydrogenase, encoded by CRO_137735, CRO_117157, CRO_128794, CRO_107223
[UDP-α-D-xylose biosynthesis]
5. UDP-α-D-glucuronate + H+ => UDP-α-D-xylose + CO2 (EC 4.1.1.35; UDP-GLUCURONATE-DECARBOXYLASE-RXN)
   enzyme: UDP-xylose synthase, encoded by CRO_105617, CRO_105620, CRO_119136, CRO_100463, CRO_124846, CRO_109093, CRO_138034, CRO_116881
[UDP-D-apiose biosynthesis (from UDP-D-glucuronate)]
6. H+ + UDP-α-D-glucuronate => UDP-D-apiose + CO2 (EC 4.1.1; RXN-7770)
[UDP-α-D-galacturonate biosynthesis I (from UDP-D-glucuronate)]
7. UDP-α-D-glucuronate => UDP-α-D-galacturonate (EC 5.1.3.6; UDP-GLUCURONATE-4-EPIMERASE-RXN)
   enzyme: UDP-glucuronate 4-epimerase, encoded by CRO_123981, CRO_131982, CRO_103264, CRO_119514, CRO_110034
[UDP-β-L-arabinose biosynthesis I (from UDP-α-D-xylose)]
8. UDP-α-D-xylose <=> UDP-β-L-arabinopyranose (EC 5.1.3.5; UDP-ARABINOSE-4-EPIMERASE-RXN)
   enzyme: UDP-xylose 4-epimerase, encoded by CRO_132076, CRO_136900, CRO_111933

Genes (27): CRO_103762, CRO_103763, CRO_103812, CRO_118972, CRO_124490, CRO_106461, CRO_132038, CRO_137735, CRO_117157, CRO_128794, CRO_107223, CRO_105617, CRO_105620, CRO_119136, CRO_100463, CRO_124846, CRO_109093, CRO_138034, CRO_116881, CRO_123981, CRO_131982, CRO_103264, CRO_119514, CRO_110034, CRO_132076, CRO_136900, CRO_111933

Identifier: PWY-5114
Pathway class: Metabolite Interconversion; UDP-sugar Biosynthesis
Sub-pathways: UDP-α-D-galacturonate biosynthesis I (from UDP-D-glucuronate); UDP-α-D-xylose biosynthesis; UDP-β-L-arabinose biosynthesis I (from UDP-α-D-xylose); UDP-β-L-rhamnose biosynthesis
Linked pathways: UDP-α-D-galacturonate -> UDP-α-D-galacturonate biosynthesis II (from D-galacturonate); UDP-β-L-arabinopyranose -> UDP-β-L-arabinose biosynthesis II (from β-L-arabinose)
Evidence in the reference record: computational

Summary (from the reference record of this pathway):
This super-pathway shows the interconnectivity of UDP-sugars in plants. For additional details on the various sugars, see the individual subpathways.
